Organism: Isoptericola jiangsuensis. Proteins placed by automatic annotation (unreviewed entries).

Member: beta-ketoacyl-[acyl-carrier-protein] synthase III (EC 2.3.1.180). Genes: fabH (ATJ88_2289, A0A2A9EZD9)
  malonyl-[ACP] + acetyl-CoA + H(+) = 3-oxobutanoyl-[ACP] + CO2 + CoA [RHEA:12080]
Member: beta-ketoacyl-[acyl-carrier-protein] synthase I (EC 2.3.1.41); beta-ketoacyl-[acyl-carrier-protein] synthase II (EC 2.3.1.179). Genes: ATJ88_2291 (A0A2A9EWS7)
  a fatty acyl-[ACP] + malonyl-[ACP] + H(+) = a 3-oxoacyl-[ACP] + holo-[ACP] + CO2 [RHEA:22836]
  (9Z)-hexadecenoyl-[ACP] + malonyl-[ACP] + H(+) = 3-oxo-(11Z)-octadecenoyl-[ACP] + holo-[ACP] + CO2 [RHEA:55040]
Other members. Genes: acpP (ATJ88_2290, A0A2A9EYE9)

Pathway: fatty acid biosynthesis (lipid metabolism) in Isoptericola jiangsuensis.
